ZNF19
Organism: Homo sapiens
Evidence: text mining, prediction, high-throughput screens or automatic expansion of pathway diagrams; not curated as such by hand
Identifier: P17023
Protein name: Zinc finger protein 19

Text-mined or predicted regulation:
Transcription factors without a cited paper, each regulates transcription of ZNF19: CTCF, E2F1, ESR1, ETS1, HNF4A, TAL1 [PAZAR, DoRothEA confidence D]; IRF2 [ReMap, DoRothEA confidence D]